7,8-dihydroneopterin triphosphate biosynthesis in Spiribacter salinus M19-40

Class: Cofactor biosynthesis. Proteins placed by automatic annotation (unreviewed entries).

Sub-pathway: 7,8-dihydroneopterin triphosphate from GTP
Step 1 of 1: GTP cyclohydrolase I (EC 3.5.4.16). Genes: folE (SPISAL_08005, R4V9S9)
  GTP + H2O = 7,8-dihydroneopterin 3'-triphosphate + formate + H(+) [RHEA:17473]
